Protein biosynthesis > translation initiation > Pre-Initiation Complex (PIC) module > eIF2 Met-tRNA binding factor activity > eIF2 Met-tRNA binding factor complex > eIF2-alpha component activity > kinase co-activator *(ILITHYIA/GCN1)
Solanum tuberosum, MapMan bin assignment (Mercator4 v7, UniTato)

Identifier: 17.3.1.2.1.1.3
Parent bin: Protein biosynthesis > translation initiation > Pre-Initiation Complex (PIC) module > eIF2 Met-tRNA binding factor activity > eIF2 Met-tRNA binding factor complex > eIF2-alpha component activity

Genes assigned to this bin (1):
- Soltu.DM.04G019750
